Gut microbiome atlas model msp_0971: Reactions with no subsystem (part 1 of 2)
Organism: Bacteroides sartorii (metagenomic species pangenome msp_0971)
435 reactions.

1. 4-(4-Deoxy-beta-D-gluc-4-enuronosyl)-D-galacturonate lyase, EC 4.2.2.6
   4-(4-Deoxy-beta-D-gluc-4-enuronosyl)-D-galacturonate -> 2 5-Dehydro-4-deoxy-D-glucuronate  (cytosol)

2. CoA:NAD+ oxidoreductase, EC 1.8.1.14
   NADH + H+ + CoA-disulfide -> NAD + 2 CoA  (cytosol)

3. Triphosphate phosphohydrolase, EC 3.6.1.25, 3.6.1.1
   Phosphate + PPi -> H2O + Triphosphate  (cytosol)

4. ATP:polyphosphate phosphotransferase, EC 2.7.4.1
   ADP + H+ + Triphosphate -> ATP + PPi  (cytosol)

5. adenylate kinase (Inorganic triphosphate), EC 2.7.4.3
   AMP + H+ + Triphosphate <-> ADP + PPi  (cytosol)

6. S-Adenosyl-L-homocysteine aminohydrolase, EC 3.5.4.28
   NH3 + S-Inosyl-L-homocysteine -> H2O + S-Adenosyl-homocysteine + H+  (cytosol)

7. S-Adenosyl-L-methionine:uroporphyrin-III C-methyltransferase, EC 2.1.1.107
   2 S-Adenosyl-L-methionine + 2 H+ + Uroporphyrin III <-> 2 S-Adenosyl-homocysteine + Sirohydrochlorin  (cytosol)

8. S-adenosyl-L-methionine:cobalt-factor-II C20-methyltransferase, EC 2.1.1.151
   S-Adenosyl-L-methionine + Cobalt-precorrin 2 <-> S-Adenosyl-homocysteine + H+ + Cobalt-precorrin 3  (cytosol)

9. uroporphyrinogen methyltransferase, EC 2.1.1.107
   2 S-Adenosyl-L-methionine + UroporphyrinogenIII <-> 2 S-Adenosyl-homocysteine + 4 H+ + Sirohydrochlorin  (cytosol)

10. S-adenosyl-L-methionine:dTDP-3-amino-3,4,6-trideoxy-D-glucoseN-methyltransferase (dTDP-D-desosamine-forming), EC 2.1.1.-
   2 S-Adenosyl-L-methionine + dTDP-3-amino-3,4,6-trideoxy-D-glucose <-> 2 S-Adenosyl-homocysteine + dTDP-alpha-D-desosamine  (cytosol)

11. sirohydrochlorin ferrochelatase
   Fe2+ + Sirohydrochlorin <-> 2 H+ + Siroheme  (cytosol)

12. Biomass_Bacteria
   54.613 H2O + 59.98 ATP + 0.001787 NAD + 4.5e-05 NADH + 0.000335 NADPH + 0.000112 NADP + 0.000168 CoA + 0.01128 NH3 + 0.000223 FAD + 0.000223 Pyridoxal phosphate + 0.000223 S-Adenosyl-L-methionine + 0.000279 Acetyl-CoA + 0.2557 L-Glutamate + 0.000223 Heme + 0.003008 Mn2+ + 0.5953 Glycine + 0.003008 Zn2+ + 0.4991 L-Alanine + 0.2091 GTP + 0.3334 L-Lysine + 0.2342 L-Aspartate + 0.000223 GSH + 0.00376 Sulfate + 0.2874 L-Arginine + 0.1298 CTP + 0.2557 L-Glutamine + 0.2097 L-Serine + 0.000223 TPP + 0.003008 Cu2+ + 0.1493 L-Methionine + 0.1401 UTP + 0.004512 Ca2+ + 0.05523 L-Tryptophan + 0.18 L-Phenylalanine + 0.134 L-Tyrosine + 3.1e-05 Malonyl-CoA + 9.8e-05 Succinyl-CoA + 0.08899 L-Cysteine + 0.000223 Tetrahydrofolate + 0.004512 Cl- + 0.4378 L-Leucine + 0.02481 dATP + 0.03327 Putrescine + 0.0921 L-Histidine + 0.000223 5-10-Methylenetetrahydrofolate + 0.2148 L-Proline + 0.2342 L-Asparagine + 0.003008 Co2+ + 0.4119 L-Valine + 0.2465 L-Threonine + 0.000223 10-Formyltetrahydrofolate + 0.000223 Chorismate + 0.000223 Riboflavin + 0.02561 dGTP + 0.007519 Mg + 0.006744 Spermidine + 0.2823 L-Isoleucine + 0.000223 5-Methyltetrahydrofolate + 0.02561 dCTP + 0.02481 TTP + 0.000223 Siroheme + 5.5e-05 Bactoprenyl diphosphate + 0.006767 Fe2+ + 0.006767 fe3 + 0.001345 two linked disacharide tripeptide murein units (uncrosslinked, middle of chain) + 0.000605 two disacharide linked murein units, tripeptide crosslinked tetrapeptide (A2pm->D-ala) (middle of chain) + 0.005381 two linked disacharide tetrapeptide murein units (uncrosslinked, middle of chain) + 0.005448 two disacharide linked murein units, tetrapeptide corsslinked tetrapeptide (A2pm->D-ala) (middle of chain) + 0.000673 three disacharide linked murein units (tetrapeptide crosslinked tetrapeptide (A2pm->D-ala) & tetrapeptide corsslinked tetrapeptide (A2pm->D-ala)) (middle of chain) -> 59.81 ADP + 58.8062 Phosphate + 0.7498 PPi + 59.81 H+ + Biomass  (cytosol)

13. 2,3-Diaminopropionate ammonia-lyase, EC 4.3.1.15
   H2O + H+ + 2,3-Diaminopropionate -> 2 NH3 + Pyruvate  (cytosol)

14. Cystathionine L-homocysteine-lyase (deaminating), EC 4.4.1.8
   H2O + Cystathionine <-> NH3 + Pyruvate + Homocysteine  (cytosol)

15. 2-Acetolactate pyruvate-lyase (carboxylating), EC 2.2.1.6
   TPP + ALCTT <-> Pyruvate + 2-Hydroxyethyl-ThPP  (cytosol)

16. (2S)-2-{[1-(R)-carboxyethyl]amino}pentanoate dehydrogenase (NAD+,, EC 1.5.1.28
   NADH + Pyruvate + H+ + L-Norvaline -> H2O + NAD + (2S)-2-{[1-(R)-Carboxyethyl]amino}pentanoate  (cytosol)

17. rxn05938, EC 1.2.7.1
   CoA + Pyruvate + Oxidizedferredoxin -> CO2 + Acetyl-CoA + H+ + Reducedferredoxin  (cytosol)

18. Acetyl-CoA:maltose O-acetyltransferase, EC 2.3.1.79
   Acetyl-CoA + Maltose -> CoA + Acetyl-maltose  (cytosol)

19. Acetyl-CoA:chloramphenicol O3-acetyltransferase, EC 2.3.1.28
   Acetyl-CoA + Chloramphenicol -> CoA + Chloramphenicol 3-acetate  (cytosol)

20. Acyl-CoA:acetate CoA-transferase, EC 2.8.3.8
   Acetate + Acyl-CoA <-> Acetyl-CoA + Alkanate  (cytosol)

21. Acetyl-CoA:heparan-alpha-D-glucosaminide N-acetyltransferase, EC 2.3.1.78
   Acetyl-CoA + Heparan sulfate alpha-D-glucosaminide <-> CoA + Heparan sulfate N-acetyl-alpha-D-glucosaminide  (cytosol)

22. D-glucose O-acetyltransferase, EC 2.3.1.79
   Acetyl-CoA + D-Glucose -> CoA + 6-Acetyl-D-glucose  (cytosol)

23. Acetyl-CoA:hexanoate-CoA transferase, EC 2.8.3.8
   Acetyl-CoA + Hexanoate <-> Acetate + Hexanoyl-CoA  (cytosol)

24. Spermidine acetyltransferase (N8), EC 2.3.1.57
   Acetyl-CoA + Spermidine -> CoA + H+ + N8-Acetylspermidine  (cytosol)

25. Spermidine acetyltransferase (spermine), EC 2.3.1.57
   2 Acetyl-CoA + Spermine -> 2 CoA + 2 H+ + N1,N12-Diacetylspermine  (cytosol)

26. acetyl-CoA:phosphinothricin N-acetyltransferase, EC 2.3.1.183
   Acetyl-CoA + Phosphinothricin <-> CoA + N-Acetylphinothricin  (cytosol)

27. Ferredoxin:NADP+ oxidoreductase, EC 1.18.1.2
   NADP + H+ + Reducedferredoxin <-> NADPH + Oxidizedferredoxin  (cytosol)

28. Reduced ferredoxin:H+ oxidoreductase, EC 1.12.7.2
   2 Oxidizedferredoxin + H2 -> 2 H+ + 2 Reducedferredoxin  (cytosol)

29. 2-oxoglutarate synthase (rev), EC 1.2.7.3
   CO2 + H+ + Succinyl-CoA + Reducedferredoxin <-> CoA + 2-Oxoglutarate + Oxidizedferredoxin  (cytosol)

30. Oxalosuccinate:NADP+ oxidoreductase (decarboxylating), EC 1.1.1.42
   NADPH + CO2 + 2-Oxoglutarate -> NADP + 2 H+ + Oxalosuccinate  (cytosol)

31. rxn11732, EC 1.1.1.95
   NADH + 2-Oxoglutarate + H+ -> NAD + 2-Hydroxyglutarate  (cytosol)

32. 2-oxobutanoate:ferredoxin 2-oxidoreductase (CoA-propionylating), EC 1.2.7.1, 1.2.7.2
   CoA + 2-Oxobutyrate + Oxidizedferredoxin <-> CO2 + H+ + Propionyl-CoA + Reducedferredoxin  (cytosol)

33. 3-(indol-3-yl)pyruvate:ferredoxin oxidoreductase, EC 1.2.7.8
   CO2 + H+ + S-2-(Indol-3-yl)acetyl-CoA + Reducedferredoxin -> CoA + Indolepyruvate + Oxidizedferredoxin  (cytosol)

34. Phosphoenolpyruvate:protein-L-histidine N-pros-phosphotransferase, EC 2.7.3.9
   Pyruvate + H+ + Protein N-pros-phosphohistidine -> Phosphoenolpyruvate + Protein histidine  (cytosol)

35. CTP:pyruvate O2-phosphotransferase, EC 2.7.1.40
   Phosphoenolpyruvate + CDP -> Pyruvate + CTP  (cytosol)

36. PDH2, EC 1.2.7.1
   CoA + Pyruvate + FMN + H+ -> CO2 + Acetyl-CoA + FMNH2  (cytosol)

37. TMDSf, EC 2.1.1.45
   5-10-Methylenetetrahydrofolate + dUMP + FMNH2 <-> FMN + Tetrahydrofolate + dTMP  (cytosol)

38. 5,6,7,8-Tetrahydrofolate:NAD+ oxidoreductase, EC 1.5.1.3
   NAD + Tetrahydrofolate -> NADH + 3 H+ + Folate  (cytosol)

39. 5,6,7,8-Tetrahydrofolate:NADP+ oxidoreductase, EC 1.5.1.3
   NADP + Tetrahydrofolate -> NADPH + 3 H+ + Folate  (cytosol)

40. rxn90004, EC 2.7.1.40
   Pyruvate + dCTP <-> Phosphoenolpyruvate + dCDP  (cytosol)

41. UTP:pyruvate O2-phosphotransferase, EC 2.7.1.40
   UDP + Phosphoenolpyruvate -> Pyruvate + UTP  (cytosol)

42. rxn90005, EC 2.7.1.40
   Pyruvate + TTP <-> Phosphoenolpyruvate + dTDP  (cytosol)

43. ITP:pyruvate O2-phosphotransferase, EC 2.7.1.40
   Phosphoenolpyruvate + IDP -> Pyruvate + ITP  (cytosol)

44. ITP:D-fructose-6-phosphate 1-phosphotransferase, EC 2.7.1.11
   ITP + D-fructose-6-phosphate -> IDP + D-fructose-1,6-bisphosphate  (cytosol)

45. adentylate kinase (ITP), EC 2.7.4.3
   AMP + ITP <-> ADP + IDP  (cytosol)

46. ITP:Sedoheptulose 7-phosphate 1-phosphotransferase, EC 2.7.1.11
   ITP + Sedoheptulose7-phosphate -> IDP + Sedoheptulose 1,7-bisphosphate  (cytosol)

47. UTP:D-fructose-6-phosphate 1-phosphotransferase, EC 2.7.1.11
   UTP + D-fructose-6-phosphate -> UDP + D-fructose-1,6-bisphosphate  (cytosol)

48. UTP:Sedoheptulose 7-phosphate 1-phosphotransferase, EC 2.7.1.11
   UTP + Sedoheptulose7-phosphate -> UDP + Sedoheptulose 1,7-bisphosphate  (cytosol)

49. UDP-N-acetylglucosamine diphosphorylase, EC 2.7.7.23
   UTP + N-Acetyl-D-glucosamine1-phosphate <-> PPi + UDP-N-acetyl-D-galactosamine  (cytosol)

50. UDP-N-acetyl-D-galactosamine:D-glucuronyl-N-acetyl-1,3-beta-D-, EC 2.4.1.175
   UDP-N-acetyl-D-galactosamine + D-Glucuronyl-N-acetyl-1,3-beta-D-galactosaminylproteoglycan <-> UDP + N-Acetyl-beta-D-galactosaminyl-1,4-beta-D-glucuronyl-N-acetyl-1,3- beta-D-galactosaminylproteoglycan  (cytosol)

51. UDP-N-acetyl-D-galactosamine pyrophosphohydrolase (periplasm), EC 3.6.1.45
   H2O + UDP-N-acetyl-D-galactosamine -> UMP + N-Acetyl-D-galactosamine 1-phosphate  (cytosol)

52. N-acetyl-D-galactosamine 1-phosphatase (periplasm), EC 3.1.3.10
   H2O + N-Acetyl-D-galactosamine 1-phosphate -> Phosphate + H+ + N-Acetyl-D-chondrosamine  (cytosol)

53. CTP:D-fructose-6-phosphate 1-phosphotransferase, EC 2.7.1.11
   CTP + D-fructose-6-phosphate -> CDP + D-fructose-1,6-bisphosphate  (cytosol)

54. CTP:Sedoheptulose 7-phosphate 1-phosphotransferase, EC 2.7.1.11
   CTP + Sedoheptulose7-phosphate -> CDP + Sedoheptulose 1,7-bisphosphate  (cytosol)

55. CDP-diacylglycerol synthetase (n-C12:0), EC 2.7.7.41
   CTP + 1,2-didodecanoyl-sn-glycerol 3-phosphate <-> PPi + CDP-1,2-didodecanoylglycerol  (cytosol)

56. Phosphatidylglycerol synthase (n-C12:0), EC 2.7.8.5
   Glycerol-3-phosphate + CDP-1,2-didodecanoylglycerol <-> CMP + Phosphatidylglycerophosphate didodecanoyl  (cytosol)

57. Phosphatidylserine syntase (n-C12:0), EC 2.7.8.8
   L-Serine + CDP-1,2-didodecanoylglycerol -> CMP + H+ + phosphatidylserine didodecanoyl  (cytosol)

58. Phosphatidylserine decarboxylase (n-C12:0), EC 4.1.1.65
   2 H+ + phosphatidylserine didodecanoyl <-> CO2 + phosphatidylethanolamine didodecanoyl  (cytosol)

59. CDP-diacylglycerol synthetase (n-C14:0), EC 2.7.7.41
   CTP + 1,2-ditetradecanoyl-sn-glycerol 3-phosphate <-> PPi + CDP-1,2-ditetradecanoylglycerol  (cytosol)

60. Phosphatidylglycerol synthase (n-C14:0), EC 2.7.8.5
   Glycerol-3-phosphate + CDP-1,2-ditetradecanoylglycerol <-> CMP + Phosphatidylglycerophosphate ditetradecanoyl  (cytosol)

61. Phosphatidylserine syntase (n-C14:0), EC 2.7.8.8
   L-Serine + CDP-1,2-ditetradecanoylglycerol -> CMP + H+ + phosphatidylserine ditetradecanoyl  (cytosol)

62. Phosphatidylserine decarboxylase (n-C14:0), EC 4.1.1.65
   2 H+ + phosphatidylserine ditetradecanoyl <-> CO2 + phosphatidylethanolamine ditetradecanoyl  (cytosol)

63. CDP-diacylglycerol synthetase (n-C14:1), EC 2.7.7.41
   CTP + 1,2-ditetradec-7-enoyl-sn-glycerol 3-phosphate <-> PPi + CDP-1,2-ditetradec-7-enoylglycerol  (cytosol)

64. Phosphatidylglycerol synthase (n-C14:1), EC 2.7.8.5
   Glycerol-3-phosphate + CDP-1,2-ditetradec-7-enoylglycerol <-> CMP + Phosphatidylglycerophosphate ditetradec-7-enoyl  (cytosol)

65. Phosphatidylserine syntase (n-C14:1), EC 2.7.8.8
   L-Serine + CDP-1,2-ditetradec-7-enoylglycerol -> CMP + H+ + phosphatidylserine ditetradec-7-enoyl  (cytosol)

66. Phosphatidylserine decarboxylase (n-C14:1), EC 4.1.1.65
   2 H+ + phosphatidylserine ditetradec-7-enoyl <-> CO2 + phosphatidylethanolamine ditetradec-7-enoyl  (cytosol)

67. CDP-diacylglycerol synthetase (n-C16:0), EC 2.7.7.41
   CTP + 1,2-dihexadecanoyl-sn-glycerol 3-phosphate <-> PPi + CDP-1,2-dihexadecanoylglycerol  (cytosol)

68. Phosphatidylglycerol synthase (n-C16:0), EC 2.7.8.5
   Glycerol-3-phosphate + CDP-1,2-dihexadecanoylglycerol -> CMP + Phosphatidylglycerophosphate dihexadecanoyl  (cytosol)

69. Phosphatidylserine syntase (n-C16:0), EC 2.7.8.8
   L-Serine + CDP-1,2-dihexadecanoylglycerol -> CMP + H+ + phosphatidylserine dihexadecanoyl  (cytosol)

70. Phosphatidylserine decarboxylase (n-C16:0), EC 4.1.1.65
   2 H+ + phosphatidylserine dihexadecanoyl <-> CO2 + phosphatidylethanolamine dihexadecanoyl  (cytosol)

71. CDP-diacylglycerol synthetase (n-C16:1), EC 2.7.7.41
   CTP + 1,2-dihexadec-9-enoyl-sn-glycerol 3-phosphate <-> PPi + CDP-1,2-dihexadec-9-enoylglycerol  (cytosol)

72. Phosphatidylglycerol synthase (n-C16:1), EC 2.7.8.5
   Glycerol-3-phosphate + CDP-1,2-dihexadec-9-enoylglycerol <-> CMP + Phosphatidylglycerophosphate dihexadec-9-enoyl  (cytosol)

73. Phosphatidylserine syntase (n-C16:1), EC 2.7.8.8
   L-Serine + CDP-1,2-dihexadec-9-enoylglycerol -> CMP + H+ + phosphatidylserine dihexadec-9-enoyl  (cytosol)

74. Phosphatidylserine decarboxylase (n-C16:1), EC 4.1.1.65
   2 H+ + phosphatidylserine dihexadec-9-enoyl <-> CO2 + phosphatidylethanolamine dihexadec-9enoyl  (cytosol)

75. CDP-diacylglycerol synthetase (n-C18:0), EC 2.7.7.41
   CTP + 1,2-dioctadecanoyl-sn-glycerol 3-phosphate <-> PPi + CDP-1,2-dioctadecanoylglycerol  (cytosol)

76. Phosphatidylglycerol synthase (n-C18:0), EC 2.7.8.5
   Glycerol-3-phosphate + CDP-1,2-dioctadecanoylglycerol <-> CMP + Phosphatidylglycerophosphate dioctadecanoyl  (cytosol)

77. Phosphatidylserine syntase (n-C18:0), EC 2.7.8.8
   L-Serine + CDP-1,2-dioctadecanoylglycerol -> CMP + H+ + phosphatidylserine dioctadecanoyl  (cytosol)

78. Phosphatidylserine decarboxylase (n-C18:0), EC 4.1.1.65
   2 H+ + phosphatidylserine dioctadecanoyl <-> CO2 + phosphatidylethanolamine dioctadecanoyl  (cytosol)

79. CDP-diacylglycerol synthetase (n-C18:1), EC 2.7.7.41
   CTP + 1,2-dioctadec-11-enoyl-sn-glycerol 3-phosphate <-> PPi + CDP-1,2-dioctadec-11-enoylglycerol  (cytosol)

80. Phosphatidylglycerol synthase (n-C18:1), EC 2.7.8.5
   Glycerol-3-phosphate + CDP-1,2-dioctadec-11-enoylglycerol <-> CMP + Phosphatidylglycerophosphate dioctadec-11-enoyl  (cytosol)

81. Phosphatidylserine syntase (n-C18:1), EC 2.7.8.8
   L-Serine + CDP-1,2-dioctadec-11-enoylglycerol -> CMP + H+ + phosphatidylserine dioctadec-11-enoyl  (cytosol)

82. Phosphatidylserine decarboxylase (n-C18:1), EC 4.1.1.65
   2 H+ + phosphatidylserine dioctadec-11-enoyl <-> CO2 + phosphatidylethanolamine dioctadec-11-enoyl  (cytosol)

83. ribonucleoside-triphosphate reductase (CTP) (flavodoxin)
   CTP + flavodoxin (reduced) <-> H2O + dCTP + flavodoxin (oxidized)  (cytosol)

84. flavodoxin reductase (NADPH), EC 1.18.1.2
   NADPH + H+ + flavodoxin (oxidized) <-> NADP + flavodoxin (reduced)  (cytosol)

85. ribonucleoside-triphosphate reductase (ATP) (flavodoxin)
   ATP + flavodoxin (reduced) <-> H2O + dATP + flavodoxin (oxidized)  (cytosol)

86. rxn90003, EC 2.7.2.3
   H+ + dATP + 3-Phosphoglycerate <-> dADP + 1,3-Bisphospho-D-glycerate  (cytosol)

87. rxn90002, EC 2.7.2.3
   H+ + 3-Phosphoglycerate + dGTP <-> 1,3-Bisphospho-D-glycerate + dGDP  (cytosol)

88. mevalonate kinase (ctp), EC 2.7.1.36
   CTP + Mevalonic acid -> CDP + 5-phosphomevalonate  (cytosol)

89. phosphopantothenate-cysteine ligase, EC 6.3.2.5
   CTP + L-Cysteine + 4-phosphopantothenate -> Phosphate + H+ + CDP + (R)-4'-Phosphopantothenoyl-L-cysteine  (cytosol)

90. isoheptadecanoyl-phosphatidate cytidylyltransferase, EC 2.7.7.41
   CTP + 1,2-diisoheptadecanoyl-sn-glycerol 3-phosphate <-> PPi + CDP-1,2-diisoheptadecanoylglycerol  (cytosol)

91. isoheptadecanoyl-CDPdiacylglycerol-serine O-phosphatidyltransferase, EC 2.7.8.8
   L-Serine + CDP-1,2-diisoheptadecanoylglycerol -> CMP + H+ + Diisoheptadecanoylphosphatidylserine  (cytosol)

92. isoheptadecanoyl-CDPdiacylglycerol:sn-glycerol-3-phosphate 3-phosphatidyltransferase, EC 2.7.8.5
   Glycerol-3-phosphate + CDP-1,2-diisoheptadecanoylglycerol -> CMP + Diisoheptadecanoylphosphatidylglycerophosphate  (cytosol)

93. anteisoheptadecanoyl-phosphatidate cytidylyltransferase, EC 2.7.7.41
   CTP + 1,2-dianteisoheptadecanoyl-sn-glycerol 3-phosphate <-> PPi + CDP-1,2-dianteisoheptadecanoylglycerol  (cytosol)

94. anteisoheptadecanoyl-CDPdiacylglycerol-serine O-phosphatidyltransferase, EC 2.7.8.8
   L-Serine + CDP-1,2-dianteisoheptadecanoylglycerol -> CMP + H+ + Dianteisoheptadecanoylphosphatidylserine  (cytosol)

95. anteisoheptadecanoyl-CDPdiacylglycerol:sn-glycerol-3-phosphate 3-phosphatidyltransferase, EC 2.7.8.5
   Glycerol-3-phosphate + CDP-1,2-dianteisoheptadecanoylglycerol -> CMP + Dianteisoheptadecanoylphosphatidylglycerophosphate  (cytosol)

96. isotetradecanoyl-phosphatidate cytidylyltransferase, EC 2.7.7.41
   CTP + 1,2-diisotetradecanoyl-sn-glycerol 3-phosphate <-> PPi + CDP-1,2-diisotetradecanoylglycerol  (cytosol)

97. isotetradecanoyl-CDPdiacylglycerol-serine O-phosphatidyltransferase, EC 2.7.8.8
   L-Serine + CDP-1,2-diisotetradecanoylglycerol -> CMP + H+ + Diisotetradecanoylphosphatidylserine  (cytosol)

98. isotetradecanoyl-CDPdiacylglycerol:sn-glycerol-3-phosphate 3-phosphatidyltransferase, EC 2.7.8.5
   Glycerol-3-phosphate + CDP-1,2-diisotetradecanoylglycerol -> CMP + Diisotetradecanoylphosphatidylglycerophosphate  (cytosol)

99. isopentadecanoyl-phosphatidate cytidylyltransferase, EC 2.7.7.41
   CTP + 1,2-diisopentadecanoyl-sn-glycerol 3-phosphate <-> PPi + CDP-1,2-diisopentadecanoylglycerol  (cytosol)

100. isopentadecanoyl-CDPdiacylglycerol-serine O-phosphatidyltransferase, EC 2.7.8.8
   L-Serine + CDP-1,2-diisopentadecanoylglycerol -> CMP + H+ + Diisopentadecanoylphosphatidylserine  (cytosol)

101. isopentadecanoyl-CDPdiacylglycerol:sn-glycerol-3-phosphate 3-phosphatidyltransferase, EC 2.7.8.5
   Glycerol-3-phosphate + CDP-1,2-diisopentadecanoylglycerol -> CMP + Diisopentadecanoylphosphatidylglycerophosphate  (cytosol)

102. anteisopentadecanoyl-phosphatidate cytidylyltransferase, EC 2.7.7.41
   CTP + 1,2-dianteisopentadecanoyl-sn-glycerol 3-phosphate <-> PPi + CDP-1,2-dianteisopentadecanoylglycerol  (cytosol)

103. anteisopentadecanoyl-CDPdiacylglycerol-serine O-phosphatidyltransferase, EC 2.7.8.8
   L-Serine + CDP-1,2-dianteisopentadecanoylglycerol -> CMP + H+ + Dianteisopentadecanoylphosphatidylserine  (cytosol)

104. anteisopentadecanoyl-CDPdiacylglycerol:sn-glycerol-3-phosphate 3-phosphatidyltransferase, EC 2.7.8.5
   Glycerol-3-phosphate + CDP-1,2-dianteisopentadecanoylglycerol -> CMP + Dianteisopentadecanoylphosphatidylglycerophosphate  (cytosol)

105. isohexadecanoyl-phosphatidate cytidylyltransferase, EC 2.7.7.41
   CTP + 1,2-diisohexadecanoyl-sn-glycerol 3-phosphate <-> PPi + CDP-1,2-diisohexadecanoylglycerol  (cytosol)

106. isohexadecanoyl-CDPdiacylglycerol-serine O-phosphatidyltransferase, EC 2.7.8.8
   L-Serine + CDP-1,2-diisohexadecanoylglycerol -> CMP + H+ + Diisohexadecanoylphosphatidylserine  (cytosol)

107. isohexadecanoyl-CDPdiacylglycerol:sn-glycerol-3-phosphate 3-phosphatidyltransferase, EC 2.7.8.5
   Glycerol-3-phosphate + CDP-1,2-diisohexadecanoylglycerol -> CMP + Diisohexadecanoylphosphatidylglycerophosphate  (cytosol)

108. (S)-2-Aceto-2-hydroxybutanoate pyruvate-lyase (carboxylating), EC 2.2.1.6
   2-Oxobutyrate + 2-Hydroxyethyl-ThPP -> TPP + 2-Aceto-2-hydroxybutanoate  (cytosol)

109. D-xylulose-5-phosphate:thiamin diphosphate, EC 2.2.1.1, 2.2.1.3
   TPP + D-Xylulose5-phosphate <-> Glyceraldehyde3-phosphate + 2-(1,2-Dihydroxyethyl)-TPP  (cytosol)

110. D-Sedoheptulose-7-phosphate:thiamin diphosphate, EC 2.2.1.1
   TPP + Sedoheptulose7-phosphate <-> ribose-5-phosphate + 2-(1,2-Dihydroxyethyl)-TPP  (cytosol)

111. thiamin diphosphatase, extracellular, EC 3.1.3.2
   2 H2O + TPP -> 2 Phosphate + 2 H+ + Thiamin  (cytosol)

112. ATP:D-fructose 6-phosphotransferase, EC 2.7.1.1, 2.7.1.4
   ATP + D-Fructose -> ADP + D-fructose-6-phosphate  (cytosol)

113. Pyrophosphate:D-fructose-6-phosphate 1-phosphotransferase, EC 2.7.1.90
   PPi + D-fructose-6-phosphate -> Phosphate + H+ + D-fructose-1,6-bisphosphate  (cytosol)

114. D-Glucose-6-phosphate ketol-isomerase, EC 5.3.1.9
   D-glucose-6-phosphate <-> D-fructose-6-phosphate  (cytosol)

115. trans-1,2-dihydrobenzene-1,2-diol:NADP+ oxidoreductase, EC 1.3.1.20
   NADP + trans-1,2-Dihydrobenzene-1,2-diol -> NADPH + H+ + Catechol  (cytosol)

116. 1L-myo-Inositol-1-phosphate lyase (isomerizing), EC 5.5.1.4
   Inositol 1-phosphate <-> D-glucose-6-phosphate  (cytosol)

117. Glycerophosphodiester glycerophosphohydrolase, EC 3.1.4.46
   H2O + Glycerophosphodiester -> Alcohol + Glycerol-3-phosphate  (cytosol)

118. thiol-containing-reductant:hydroperoxide oxidoreductase, EC 1.11.1.15
   H2O + Alcohol + R-S-S-R -> 2 RSH + ROOH  (cytosol)

119. thiol-containing-reductant:hydroperoxide oxidoreductase, EC 1.11.1.15
   2 RSH + ROOH <-> H2O + ROH + R-S-S-R  (cytosol)

120. Glycerone phosphate phosphohydrolase (alkaline optimum), EC 3.1.3.1
   H2O + Glycerone-phosphate -> Phosphate + H+ + Glycerone  (cytosol)

121. Dethiobiotin:sulfur sulfurtransferase, EC 2.8.1.6
   2 S + Dethiobiotin -> BIOT + H2S  (cytosol)

122. Biotin:apo-[acetyl-CoA:carbondioxide ligase (ADP-forming)] ligase, EC 6.3.4.15
   ATP + H+ + BIOT + Apo-[acetyl-CoA carboxylase] -> PPi + AMP + Holo-[acetyl-CoA carboxylase]  (cytosol)

123. protein N6-(octanoyl)lysine:sulfur sulfurtransferase, EC 2.8.1.8
   2 S-Adenosyl-L-methionine + 2 H2S + Protein N6-(octanoyl)lysine -> 2 L-Methionine + 2 5'-Deoxyadenosine + Protein N6-(lipoyl)lysine  (cytosol)

124. Formate acetyltransferase-glycine, EC 1.97.1.4
   S-Adenosyl-L-methionine + Dihydroflavodoxin + [Formate C-acetyltransferase]-glycine <-> L-Methionine + 5'-Deoxyadenosine + Flavodoxin semiquinone + [Formate C-acetyltransferase]-glycin-2-yl radical  (cytosol)

125. L-methionine:thioredoxin-disulfide S-oxidoreductase, EC 1.8.4.11, 1.8.4.13
   H2O + L-Methionine + trdox <-> trdrd + L-Methionine (S)-S-oxide  (cytosol)

126. APSPTi, EC 1.8.4.10
   APS + trdrd -> AMP + Sulfite + trdox  (cytosol)

127. peptide-L-methionine:thioredoxin-disulfide S-oxidoreductase, EC 1.8.4.11
   H2O + trdox + Peptide-L-methionine <-> trdrd + Peptide-L-methionine (S)-S-oxide  (cytosol)

128. cysteine synthase (Thiosulfate), EC 4.2.99.8, 2.5.1.47, 2.5.1.49
   H2S2O3 + O-Acetyl-L-serine + trdrd -> Acetate + Sulfite + L-Cysteine + trdox  (cytosol)

129. thiazole phosphate synthesis (xylulose 5-phosphate), yeast-specific
   Glycine + H+ + L-Cysteine + D-Xylulose5-phosphate + O-Acetyl-L-homoserine -> 3 H2O + CO2 + NH3 + Pyruvate + Acetate + GABA + 4-Methyl-5--2-phosphoethyl-thiazole  (cytosol)

130. peptide-methionine:thioredoxin-disulfide S-oxidoreductase, EC 1.8.4.12
   H2O + trdox + Peptide-L-methionine <-> trdrd + Peptide-L-methionine (R)-S-oxide  (cytosol)

131. 2'-Deoxyribonucleoside diphosphate:oxidized-thioredoxin, EC 1.17.4.1
   trdrd + Ribonucleoside diphosphate -> H2O + 2'-Deoxyribonucleoside diphosphate + trdox  (cytosol)

132. L-methionine:thioredoxin-disulfide S-oxidoreductase [L-methionine, EC 1.8.4.14
   H2O + L-Methionine + trdox <-> trdrd + L-Methionine (R)-S-oxide  (cytosol)

133. 2'-Deoxyribonucleoside triphosphate:oxydized-thioredoxin, EC 1.17.4.2
   Ribonucleoside triphosphate + trdrd -> H2O + 2'-Deoxyribonucleoside triphosphate + trdox  (cytosol)

134. sn-Glycero-3-phospho-1-inositol glycerophosphohydrolase, EC 3.1.4.44, 3.1.4.46
   H2O + sn-glycero-3-Phospho-1-inositol -> Glycerol-3-phosphate + L-Inositol  (cytosol)

135. 5-Methyltetrahyfrofolate:(acceptor) oxidoreductase, EC 1.5.1.20, 1.7.99.5
   5-10-Methylenetetrahydrofolate + FADH2 <-> FAD + 5-Methyltetrahydrofolate  (cytosol)

136. Phenol sulfate sulfohydrolase, EC 3.1.6.1
   H2O + Arylsulfate -> Sulfate + H+ + Phenol  (cytosol)

137. Sulfate adenyltransferase, EC 2.7.7.4
   H2O + ATP + GTP + Sulfate -> Phosphate + PPi + GDP + APS  (cytosol)

138. S-(5-deoxy-D-ribos-5-yl)-L-homocysteine homocysteine-lyase, EC 4.4.1.21
   H2O + S-Ribosylhomocysteine -> D-Ribose + Homocysteine  (cytosol)

139. N-D-ribosylpurine ribohydrolase, EC 3.2.2.1
   H2O + Nebularine <-> D-Ribose + Purine  (cytosol)

140. citrate hydro-lyase, EC 4.2.1.3
   Citrate <-> Isocitrate  (cytosol)

141. 10-Formyltetrahydrofolate:L-glutamate ligase (ADP-forming), EC 6.3.2.12, 6.3.2.17
   ATP + L-Glutamate + 10-Formyltetrahydrofolate -> ADP + Phosphate + H+ + 10-Formyl-THF-L-glutamate  (cytosol)

142. 10-Formyltetrahydrofolyl L-glutamate:L-glutamate gamma-ligase, EC 6.3.2.17
   ATP + L-Glutamate + 10-Formyl-THF-L-glutamate -> ADP + Phosphate + H+ + 10-Formyl-THF-polyglutamate  (cytosol)

143. Lactose 6-phosphate galactohydrolase, EC 3.2.1.23
   H2O + Lactose-6-phosphate -> Phosphate + H+ + LACT  (cytosol)

144. Lactose galactohydrolase, EC 3.2.1.108, 3.2.1.23
   H2O + LACT -> D-Glucose + Galactose  (cytosol)

145. Amylomaltase (maltohexaose), EC 2.4.1.25
   Maltose + Maltohexaose <-> D-Glucose + Maltoheptaose  (cytosol)

146. Glucokinase, EC 2.7.1.2
   ATP + D-Glucose -> ADP + beta-D-Glucose 6-phosphate  (cytosol)

147. beta-glucosidase (methyl-alpha-D-glucoside), EC 3.2.1.21
   H2O + alpha-Methyl-D-glucoside <-> D-Glucose + Methanol  (cytosol)

148. beta-glucosidase, EC 3.2.1.21
   H2O + beta-Methylglucoside <-> D-Glucose + Methanol  (cytosol)

149. Protein-L-glutamate-O4-methyl-ester acylhydrolase, EC 3.1.1.61
   H2O + Protein glutamate methyl ester <-> H+ + Methanol + Protein glutamate  (cytosol)

150. S-Adenosyl-L-methionine:protein-L-glutamate O-methyltransferase, EC 2.1.1.80
   S-Adenosyl-L-methionine + Protein glutamate -> S-Adenosyl-homocysteine + Protein glutamate methyl ester  (cytosol)

151. aldose-1-epimerase, EC 5.1.3.3
   beta D-Galactose <-> Galactose  (cytosol)

152. butanoate:NAD+ delta2-oxidoreductase, EC 1.3.1.31
   NADH + H+ + 2-Butenoate -> NAD + Butyrate  (cytosol)

153. Dihydrolipoamide:NAD+ oxidoreductase, EC 1.8.1.4
   NAD + Dihydrolipoamide <-> NADH + H+ + Lipoamide  (cytosol)

154. 3-methyl-2-oxobutanoate:[dihydrolipoyllysine-residue, EC 1.2.4.4
   H+ + 3-Methyl-2-oxobutanoate + Lipoamide -> CO2 + S-(2-Methylpropionyl)-dihydrolipoamide  (cytosol)

155. 4-methyl-2-oxopentanoate:[dihydrolipoyllysine-residue, EC 1.2.4.4
   H+ + 4MOP + Lipoamide -> CO2 + S-(3-Methylbutanoyl)-dihydrolipoamide  (cytosol)

156. (S)-3-Methyl-2-oxopentanoate:[dihydrolipoyllysine-residue, EC 1.2.4.4
   H+ + Lipoamide + 3MOP -> CO2 + S-(2-Methylbutanoyl)-dihydrolipoamide  (cytosol)

157. 4-methyl-2-oxopentanoate:[dihydrolipoyllysine-residue, EC 1.2.4.4
   H+ + 4MOP + Lipoamide -> CO2 + S-(3-Methylbutanoyl)-dihydrolipoamide-E  (cytosol)

158. (S)-3-Methyl-2-oxopentanoate:[dihydrolipoyllysine-residue, EC 1.2.4.4
   H+ + Lipoamide + 3MOP -> CO2 + S-(2-Methylbutanoyl)-dihydrolipoamide-E  (cytosol)

159. N-Acyl-O-acetylneuraminate O-acetylesterase, EC 3.1.1.53
   H2O + N-Acetyl-O-acetylneuraminate -> Acetate + H+ + Neu5Ac  (cytosol)

160. 3beta-Hydroxyandrost-5-en-17-one:NADP+ 3-oxidoreductase, EC 1.1.1.145, 5.3.3.1
   NADP + DHA <-> NADPH + H+ + Androstenedione  (cytosol)

161. N-Sulfo-D-glucosamine sulfohydrolase, EC 3.10.1.1
   H2O + N-Sulfo-D-glucosamine -> Sulfate + GLUM  (cytosol)

162. 3-Hydroxy-2-methylpropanoate:NAD+ oxidoreductase, EC 1.1.1.31, 1.1.1.35
   NADH + H+ + 3-Oxo-2-methylpropanoate -> NAD + 3-Hydroxyisobutyrate  (cytosol)

163. Pyrimidine-5'-nucleotide phosphoribo(deoxyribo)hydrolase, EC 3.2.2.10
   H2O + Pyrimidine 5'-nucleotide -> 3 H+ + ribose-5-phosphate + Pyrimidine  (cytosol)

164. Pregnenolone:NADP+ 3-oxidoreductase, EC 1.1.1.145, 5.3.3.1
   NADP + Pregnenolone <-> NADPH + H+ + Progesterone  (cytosol)

165. Shikimate:NADP+ 5-oxidoreductase, EC 1.1.1.25
   NADPH + H+ + 5-Dehydroshikimate -> NADP + Shikimate  (cytosol)

166. Testosterone delta5-delat4-isomerase, EC 1.1.1.145, 5.3.3.1
   NADPH + H+ + Testosterone <-> NADP + Androstenediol  (cytosol)

167. Glutaryl-CoA:dihydrolipoamide S-succinyltransferase, EC 2.3.1.61
   Glutaryl-CoA + Dihydrolipoamide <-> CoA + S-Glutaryldihydrolipoamide  (cytosol)

168. 5alpha-cholestan-3-one:NADP+ delta7-oxidoreductase, EC 1.3.1.22
   NADPH + H+ + Cholestenone -> NADP + 5alpha-Cholestan-3-one  (cytosol)

169. 3-Oxo-delta5-steroid delta5-delat4-isomerase, EC 5.3.3.1
   3-Oxo-delta5-steroid <-> 3-Oxo-delta4-steroid  (cytosol)

170. Cortisol delta5-delat4-isomerase, EC 1.1.1.145, 5.3.3.1
   NADPH + H+ + Cortisol <-> NADP + 11beta,17alpha,21-Trihydroxypregnenolone  (cytosol)

171. D-O-Phosphoserine phosphohydrolase, EC 3.1.3.3
   H2O + D-O-Phosphoserine -> Phosphate + H+ + D-Serine  (cytosol)

172. dTDPglucose 4-epimerase, EC 5.1.3.2
   dTDPglucose <-> dTDP-galactose  (cytosol)

173. 2-Acetolactate methylmutase, EC 5.4.99.3, 1.1.1.86
   2-Oxo-3-hydroxyisovalerate -> ALCTT  (cytosol)

174. 3'-Ribonucleotide phosphohydrolase, EC 3.1.3.6
   H2O + 3'-Ribonucleotide -> Phosphate + H+ + Ribonucleoside  (cytosol)

175. 3beta-Hydroxy-delta5-steroid:NAD+ 3-oxidoreductase, EC 1.1.1.145
   NADH + H+ + 3-Oxo-delta5-steroid -> NAD + 3beta-Hydroxy-delta5-steroid  (cytosol)

176. 17alpha-Hydroxypregnenolone:NADP+ 3-oxidoreductase, EC 1.1.1.145, 5.3.3.1
   NADP + 17alpha-Hydroxypregnenolone <-> NADPH + H+ + 17alpha-Hydroxyprogesterone  (cytosol)

177. Nucleoside-2',3'-cyclic-phosphate 3'-nucleotidohydrolase, EC 3.1.4.16
   H2O + 2',3'-Cyclic nucleotide -> Nucleoside 3'-phosphate  (cytosol)

178. Galactosylglycerol galactohydrolase, EC 3.2.1.23
   H2O + Galactosylglycerol -> Glycerol + Galactose  (cytosol)

179. (S,S)-Butane-2,3-diol:NAD+ oxidoreductase, EC 1.1.1.76
   NAD + (S,S)-2,3-Butanediol <-> NADH + H+ + (S)-Acetoin  (cytosol)

180. Digalactosylceramide galactohydrolase, EC 3.2.1.22
   H2O + Digalactosylceramide -> Galactose + Cerebroside  (cytosol)

181. N-Acetylmuramoyl-Ala amidohydrolase, EC 3.5.1.28
   H2O + N-Acetylmuramoyl-Ala <-> L-Alanine + N-Acetyl-D-muramoate  (cytosol)

182. N-Acetylmuramoyl-Ala amidohydrolase, EC 3.5.1.28
   H2O + N-Acetylmuramoyl-Ala <-> L-Alanine + N-Acetylmuramate  (cytosol)

183. 21-Hydroxypregnenolone:NADP+ 3-oxidoreductase, EC 1.1.1.145, 5.3.3.1
   NADP + 21-Hydroxypregnenolone <-> NADPH + H+ + DOC  (cytosol)

184. Trihexosylceramide N-acetylhexosaminohydrolase, EC 3.2.1.52
   H2O + Globoside -> N-Acetyl-D-chondrosamine + Trihexosylceramide  (cytosol)

185. 3-Phospho-D-erythronate hydro-lyase, EC 4.2.1.11
   3-Phospho-D-erythronate <-> H2O + Phosphoenol-4-deoxy-3-tetrulosonate  (cytosol)

186. (S)-4-Amino-5-oxopentanoate:NADP+ 5-oxidoreductase, EC 1.2.1.41
   NADP + Phosphate + L-Glutamate1-semialdehyde <-> NADPH + L-Glutamyl 1-phosphate  (cytosol)

187. Glycodeoxycholate amidohydrolase, EC 3.5.1.24
   H2O + Glycodeoxycholate <-> Glycine + Deoxycholate  (cytosol)

188. aminopeptidase (pro-gly), EC 3.4.11.2
   H2O + L-Prolinylglycine <-> Glycine + L-Proline  (cytosol)

189. proline oxidase, EC 1.5.1.2
   L-Proline + Ubiquinone-8 -> H+ + 1-Pyrroline-5-carboxylate + Ubiquinol-8  (cytosol)

190. Taurodeoxycholate amidohydrolase, EC 3.5.1.24
   H2O + Taurodeoxycholate <-> Taurine + Deoxycholate  (cytosol)

191. UDPgalactose:beta-D-galactosyl-1,4-N-acetyl-D-glucosamine, EC 2.4.1.87
   UDP-galactose + N-Acetyllactosamine <-> UDP + alpha-D-Galactosyl-1,3-beta-D-galactosyl-1,4-N-acetyl-D-glucosamine  (cytosol)

192. UDPgalactose:beta-D-galactosyl-beta-1,4-N-acetyl-D-glucosaminyl-, EC 2.4.1.87
   UDP-galactose + beta-D-Galactosyl-beta-1,4-N-acetyl-D-glucosaminylglycopeptide <-> UDP + alpha-D-Galactosyl-1,3-D-galactosylbeta-1,4-N-acetyglucosaminyl- glycopeptide  (cytosol)

193. 16alpha-Hydroxyandrost-4-ene-3,17-dione delta5-delat4-isomerase, EC 1.1.1.145, 5.3.3.1
   NADPH + H+ + 4-Androsten-16alpha-ol-3,17-dione <-> NADP + 16alpha-Hydroxydehydroepiandrosterone  (cytosol)

194. dTDP-6-deoxy-L-mannose:NADP+ 4-oxidoreductase, EC 1.1.1.133
   NADPH + H+ + GDP-4-oxo-L-rhamnose -> NADP + GDP-L-rhamnose  (cytosol)

195. rxn03282, EC 1.1.1.1
   NAD + 5beta-Cholestane-3alpha,7alpha,26-triol <-> NADH + H+ + 3alpha,7alpha-Dihydroxy-5beta-cholestan-26-al  (cytosol)

196. 11-Deoxycortisol delta5-delat4-isomerase, EC 1.1.1.145, 5.3.3.1
   NADPH + H+ + Cortodoxone <-> NADP + 17alpha,21-Dihydroxypregnenolone  (cytosol)

197. ATP:adenylylsulfate 3'-phosphotransferase, EC 2.7.1.25
   ATP + Adenylylselenate <-> ADP + H+ + 3'-Phosphoadenylylselenate  (cytosol)

198. Bilirubin beta-diglucuronide glucuronosohydrolase, EC 3.2.1.31
   2 H2O + 4 H+ + Bilirubin-bisglucuronoside -> 2 Glucuronate + D-Urobilinogen  (cytosol)

199. Bilirubin beta-diglucuronide glucuronosohydrolase, EC 1.-.-.-, 3.2.1.31
   2 H2O + 6 H+ + Bilirubin-bisglucuronoside + Donor <-> 2 Glucuronate + D-Urobilinogen + Oxidized donor  (cytosol)

200. UDP-N-acetylglucosamine-N-acetylmuramyl-(pentapeptide)pyrophosphoryl-undecaprenol N-acetylglucosamine transferase, EC 2.4.1.227
   UDP-N-acetylglucosamine + N-acetylmuramoyl-L-alanyl-D-glutamyl-L-lysyl-D-alanyl-D-alanine-diphosphoundecaprenol <-> UDP + Undecaprenyl-diphospho-N-acetylmuramoyl-(N-acetylglucosamine)-L-alanyl-D-glutamyl-L-lysyl-D-alanyl-D-alanine  (cytosol)

201. Undecaprenyl-diphospho-N-acetylmuramoyl-(N-acetylglucosamine)-, EC 6.3.1.2
   ATP + NH3 + Undecaprenyl-diphospho-N-acetylmuramoyl-(N-acetylglucosamine)-L-alanyl-D-glutamyl-L-lysyl-D-alanyl-D-alanine -> ADP + Phosphate + H+ + Undecaprenyl-diphospho-N-acetylmuramoyl-(N-acetylglucosamine)-L-alanyl-D-glutaminyl-L-lysyl-D-alanyl-D-alanine  (cytosol)

202. Undecaprenyl-diphospho-N-acetylmuramoyl-(N-acetylglucosamine)-, EC 6.3.1.2
   ATP + NH3 + Undecaprenyl-diphospho-N-acetylmuramoyl--N-acetylglucosamine-L-ala-D-glu-meso-2-6-diaminopimeloyl-D-ala-D-ala -> ADP + Phosphate + H+ + Undecaprenyl-diphospho-N-acetylmuramoyl-(N-acetylglucosamine)-L-alanyl-D-glutaminyl-meso-2,6-diaminopimeloyl-D-alanyl-D-alanine  (cytosol)

203. rxn03431, EC 1.1.99.8
   Pyrroloquinoline-quinone + NA 1986 -> PQQH2 + 2-Propyn-1-al  (cytosol)

204. Gal-beta1->3GalNAc-beta1->4Gal-beta1->4Glc-beta1->1'Cer, EC 3.2.1.23
   H2O + GA1 -> Galactose + GA2  (cytosol)

205. beta-D-Galactosyl-1,4-beta-D-glucosylceramide, EC 3.2.1.52
   H2O + GA2 -> N-Acetyl-D-chondrosamine + LacCer  (cytosol)

206. Acylneuraminyl hydrolase, EC 3.2.1.18
   H2O + GQ1 -> Neu5Ac + GT1b  (cytosol)

207. rxn03467, EC 3.2.1.18
   H2O + GT1b -> Neu5Ac + GD1b  (cytosol)

208. rxn03548, EC 1.1.1.1
   trans-3-Chloro-2-propene-1-ol -> 2 H+ + 3-Chloroallyl aldehyde  (cytosol)

209. rxn03549, EC 1.1.1.1
   cis-3-Chloro-2-propene-1-ol -> 2 H+ + 3-Chloroallyl aldehyde  (cytosol)

210. trans-hexaprenyltranstransferase, EC 2.5.1.30
   Isopentenyldiphosphate + all-trans-Hexaprenyl diphosphate -> PPi + all-trans-Heptaprenyl diphosphate  (cytosol)

211. rxn12008, EC 2.5.1.-
   Isopentenyldiphosphate + all-trans-Heptaprenyl diphosphate -> PPi + Farnesylfarnesylgeraniol  (cytosol)

212. (E)-octaprenyl-diphosphate:isopentenyl-diphosphate, EC 2.5.1.11
   Isopentenyldiphosphate + Farnesylfarnesylgeraniol -> PPi + Solanesyl diphosphate  (cytosol)

213. (E)-nonaprenyl-diphosphate:isopentenyl-diphosphatenonaprenyltranstransferase, EC 2.5.1.-
   Isopentenyldiphosphate + Solanesyl diphosphate -> PPi + all trans Decaprenyl diphosphate  (cytosol)

214. di-trans,poly-cis-decaprenyl-diphosphate:isopentenyl-diphosphate, EC 2.5.1.31
   Isopentenyldiphosphate + all trans Decaprenyl diphosphate -> PPi + Bactoprenyl diphosphate  (cytosol)

215. murein polymerizing transglycosylase 2 (three linked units)
   Undecaprenyl-diphospho-N-acetylmuramoyl--N-acetylglucosamine-L-ala-D-glu-meso-2-6-diaminopimeloyl-D-ala-D-ala + two linked disacharide pentapeptide murein units (uncrosslinked, middle of chain) <-> Bactoprenyl diphosphate + three linked disacharide pentapeptide murein units (uncrosslinked, middle of chain)  (cytosol)

216. murein crosslinking transpeptidase 1A:(A2pm->D-ala) (periplasm)
   three linked disacharide pentapeptide murein units (uncrosslinked, middle of chain) <-> 2 D-Alanine + three disacharide linked murein units (pentapeptide crosslinked tetrapeptide (A2pm->D-ala) tetrapeptide corsslinked tetrapeptide (A2pm->D-ala)) (middle of chain)  (cytosol)

217. murein D,D-carboxypeptidase (murein5px4p) (periplasm), EC 3.4.16.4
   H2O + two disacharide linked murein units, pentapeptide crosslinked tetrapeptide (A2pm->D-ala) (middle of chain) <-> D-Alanine + two disacharide linked murein units, tetrapeptide corsslinked tetrapeptide (A2pm->D-ala) (middle of chain)  (cytosol)